Ubiquinone biosynthesis in Notechis scutatus

Class: Cofactor biosynthesis. Proteins placed by automatic annotation (unreviewed entries).

Member: 2-methoxy-6-polyprenyl-1,4-benzoquinol methylase (EC 2.1.1.201). Genes: COQ5 (A0A6J1VLT0)
  a 2-methoxy-6-(all-trans-polyprenyl)benzene-1,4-diol + S-adenosyl-L-methionine = a 5-methoxy-2-methyl-3-(all-trans-polyprenyl)benzene-1,4-diol + S-adenosyl-L-homocysteine + H(+) [RHEA:28286]
Member: 3-demethylubiquinol 3-O-methyltransferase (EC 2.1.1.64); polyprenyldihydroxybenzoate methyltransferase (EC 2.1.1.114). Genes: COQ3 (A0A6J1U3F0)
  a 3-demethylubiquinol + S-adenosyl-L-methionine = a ubiquinol + S-adenosyl-L-homocysteine + H(+) [RHEA:44380]
  a 3-demethylubiquinone + S-adenosyl-L-methionine = a ubiquinone + S-adenosyl-L-homocysteine [RHEA:81215]
  a 3,4-dihydroxy-5-(all-trans-polyprenyl)benzoate + S-adenosyl-L-methionine = a 4-hydroxy-3-methoxy-5-(all-trans-polyprenyl)benzoate + S-adenosyl-L-homocysteine + H(+) [RHEA:44452]
Member: 4-hydroxybenzoate polyprenyltransferase (EC 2.5.1.39). Genes: COQ2 (A0A6J1VIC4)
  an all-trans-polyprenyl diphosphate + 4-hydroxybenzoate = a 4-hydroxy-3-(all-trans-polyprenyl)benzoate + diphosphate [RHEA:44504]
  all-trans-decaprenyl diphosphate + 4-hydroxybenzoate = 4-hydroxy-3-(all-trans-decaprenyl)benzoate + diphosphate [RHEA:44564]
  all-trans-nonaprenyl diphosphate + 4-hydroxybenzoate = 4-hydroxy-3-(all-trans-nonaprenyl)benzoate + diphosphate [RHEA:17709]
Member: 4-hydroxybenzoate polyprenyltransferase (EC 2.5.1.39). Genes: UBIAD1 (A0A6J1VA96)
  all-trans-decaprenyl diphosphate + 4-hydroxybenzoate = 4-hydroxy-3-(all-trans-decaprenyl)benzoate + diphosphate [RHEA:44564]
  menadiol + (2E,6E,10E)-geranylgeranyl diphosphate = menaquinol-4 + diphosphate [RHEA:74083]
Member: 3-demethoxyubiquinol 3-hydroxylase (EC 1.14.99.60). Genes: COQ7 (A0A6J1V4V5)
  a 5-methoxy-2-methyl-3-(all-trans-polyprenyl)benzene-1,4-diol + AH2 + O2 = a 3-demethylubiquinol + A + H2O [RHEA:50908]
Member: 4-hydroxy-3-methoxy-5-polyprenylbenzoate decarboxylase (EC 4.1.1.130). Genes: COQ4 (A0A6J1VQI0)
  a 4-hydroxy-3-methoxy-5-(all-trans-polyprenyl)benzoate + H(+) = a 2-methoxy-6-(all-trans-polyprenyl)phenol + CO2 [RHEA:81179]
Member: 2-methoxy-6-polyprenylphenol 4-hydroxylase (EC 1.14.15.46); 4-hydroxy-3-polyprenylbenzoate 5-hydroxylase (EC 1.14.15.45). Genes: COQ6 (A0A6J1TQH7)
  a 2-methoxy-6-(all-trans-polyprenyl)phenol + 2 reduced [2Fe-2S]-[ferredoxin] + O2 + 2 H(+) = a 2-methoxy-6-(all-trans-polyprenyl)benzene-1,4-diol + 2 oxidized [2Fe-2S]-[ferredoxin] + H2O [RHEA:81183]
  a 4-hydroxy-3-(all-trans-polyprenyl)benzoate + 2 reduced [2Fe-2S]-[ferredoxin] + O2 + 2 H(+) = a 3,4-dihydroxy-5-(all-trans-polyprenyl)benzoate + 2 oxidized [2Fe-2S]-[ferredoxin] + H2O [RHEA:81195]
Other members. Genes: COQ8A (A0A6J1V4M2), COQ9 (A0A6J1V5I2)
